Glyoxylate and dicarboxylate metabolism in Agathobaculum sp. Marseille-P4005 (metagenomic species pangenome msp_1381)
Subsystem of Gut microbiome atlas model msp_1381, a genome-scale metabolic model of Agathobaculum sp. Marseille-P4005 (metagenomic species pangenome msp_1381). It holds 5 reactions.
The model file names no subsystems; reactions are grouped by the subsystem or pathway that their identifiers have in BiGG, VMH, KEGG or MetaCyc, so a group may be only a fragment of its pathway.

- 4-Hydroxy-2-oxoglutarate → Pyruvate + Glyoxalate in the cytosol. 4-Hydroxy-2-oxoglutarate glyoxylate-lyase (EC 4.1.3.16, 4.1.1.3, 4.1.2.14), no gene assigned.
- NAD + Formate → NADH + CO2 in the cytosol. Formate:NAD+ oxidoreductase (EC 1.2.1.2), no gene assigned.
- NAD + Glycine + Tetrahydrofolate ⇌ NADH + CO2 + NH3 + 5-10-Methylenetetrahydrofolate in the cytosol. glycine synthase (EC 2.1.2.10), no gene assigned.
- H2O + 2-Phosphoglycolate → Phosphate + H+ + Glycolate in the cytosol. 2-Phosphoglycolate phosphohydrolase (EC 3.1.3.18), no gene assigned.
- Hydroxypyruvate ⇌ Tartronate semialdehyde in the cytosol. Hydroxypyruvate ketol-isomerase (EC 5.3.1.22), no gene assigned.